# Enterobacter kobei CDL29

Carbohydrate-active enzymes of this genome, by CAZy family (locus or protein name [GenBank protein]).
Taxonomy ID: 208224
Lineage: cellular organisms; Bacteria; Pseudomonadati; Pseudomonadota; Gammaproteobacteria; Enterobacterales; Enterobacteriaceae; Enterobacter; Enterobacter cloacae complex
Glycoside Hydrolases (GH) in 67 proteins; GlycosylTransferases (GT) in 40 proteins; Carbohydrate Esterases (CE) in 6 proteins; Auxiliary Activitys (AA) in 1 proteins; Carbohydrate-Binding Modules (CBM) in 15 proteins

GH1 (5): JZY03_00245 [URL27553.1]; JZY03_06745 [URL28754.1]; JZY03_17750 (BglA) [URL26769.1]; JZY03_15590 [URL26374.1]; JZY03_16780 [URL26589.1]
GH2 (1): JZY03_04970 [URL28429.1]
GH3 (3): JZY03_09020 [URL29184.1]; JZY03_08375 (NagZ) [URL29606.1]; JZY03_14265 (BglX) [URL26128.1]
GH4 (3): JZY03_00100 [URL27526.1]; JZY03_08800 [URL29143.1]; JZY03_15835 [URL26420.1]
GH5 (1): JZY03_02535 [URL27976.1]
GH8 (2): JZY03_20560 (BcsZ) [URL29719.1]; JZY03_20600 [URL29720.1]
GH13 (7): JZY03_00700 [URL27642.1]; JZY03_10880 (TreY) [URL29530.1]; JZY03_02300 (TreC) [URL27935.1]; JZY03_10455 [URL29450.1]; JZY03_13330 (AmyA) [URL25964.1]; JZY03_11585 [URL25639.1]; JZY03_20740 [URL27312.1]
GH18 (1): JZY03_08640 [URL29111.1]
GH18+CBM5+CBM5 (1): JZY03_07120 [URL28825.1]
GH19+CBM73 (1): JZY03_07130 [URL28827.1]
GH20 (1): JZY03_02325 [URL27938.1]
GH23 (5): JZY03_03060 (SltY) [URL28073.1]; JZY03_07125 (IagB) [URL28826.1]; JZY03_18105 (MltC) [URL29693.1]; JZY03_15970 (MltF) [URL26447.1]; JZY03_12570 (EmtA) [URL25820.1]
GH23+CBM50+CBM50 (1): JZY03_04125 (MltD) [URL28271.1]
GH24 (2): JZY03_03635 [URL28181.1]; JZY03_20495 (fragment) [URL27272.1]
GH31 (3): JZY03_06770 [URL28759.1]; JZY03_00360 (YicI) [URL27575.1]; JZY03_21500 [URL27444.1]
GH32 (2): JZY03_10960 [URL29545.1]; JZY03_14155 [URL26107.1]
GH36 (1): JZY03_21365 [URL27418.1]
GH37 (2): JZY03_20480 [URL27269.1]; JZY03_12550 [URL25816.1]
GH38 (2): JZY03_06280 (MngB) [URL28670.1]; JZY03_02280 [URL27931.1]
GH43 (1): JZY03_03565 [URL28170.1]
GH43+CBM91 (1): JZY03_02405 [URL27952.1]
GH65 (1): JZY03_11550 [URL29636.1]
GH73 (2): JZY03_00705 [URL27643.1]; JZY03_08205 (FlgJ) [URL29030.1]
GH77 (1): JZY03_20270 (MalQ) [URL27230.1]
GH88 (1): JZY03_07700 [URL28935.1]
GH102 (1): JZY03_17435 (MltA) [URL26712.1]
GH103 (1): JZY03_16700 (MltB) [URL26573.1]
GH105 (1): JZY03_12995 [URL29645.1]
GH127 (1): JZY03_00680 [URL27638.1]
GH130 (1): JZY03_20735 [URL27311.1]
GH154 (1): JZY03_07690 [URL28933.1]
GH186 (2): JZY03_08050 (MdoG) [URL28999.1]; JZY03_10520 [URL29462.1]
GHnc (2): JZY03_00130 [URL27531.1]; JZY03_08325 (YceG) [URL29053.1]
GT2 (9): JZY03_00470 [URL27596.1]; JZY03_20400 (ArnC) [URL29717.1]; JZY03_00480 [URL27598.1]; JZY03_00510 [URL27604.1]; JZY03_08055 (MdoH) [URL29000.1]; JZY03_14025 (WcaA) [URL26083.1]; JZY03_18205 (PgaC) [URL26848.1]; JZY03_14005 (WcaE) [URL26079.1]; JZY03_20570 (BcsA) [URL27285.1]
GT4 (8): JZY03_00490 [URL27600.1]; JZY03_00550 [URL27612.1]; JZY03_00485 [URL27599.1]; JZY03_13900 [URL26059.1]; JZY03_13920 [URL26063.1]; JZY03_13980 (WcaI) [URL26074.1]; JZY03_13915 [URL26062.1]; JZY03_13950 (WcaL) [URL26068.1]
GT5 (1): JZY03_20315 (GlgA) [URL29715.1]
GT9 (3): JZY03_00520 (RfaC) [URL27606.1]; JZY03_00495 (RfaQ) [URL27601.1]; JZY03_00525 (RfaF) [URL27607.1]
GT19 (1): JZY03_03975 (LpxB) [URL28247.1]
GT20 (1): JZY03_13135 (OtsA) [URL25929.1]
GT26 (1): JZY03_20920 (RffM) [URL27340.1]
GT28 (1): JZY03_03465 (MurG) [URL28150.1]
GT30 (1): JZY03_00475 (WaaA) [URL27597.1]
GT35 (2): JZY03_20310 (GlgP) [URL27238.1]; JZY03_20275 (MalP) [URL27231.1]
GT51 (4): JZY03_03795 (MrcB) [URL28211.1]; JZY03_15820 (PbpC) [URL26417.1]; JZY03_19230 (MtgA) [URL27036.1]; JZY03_20175 (MrcA) [URL27211.1]
GT56 (1): JZY03_20930 [URL27342.1]
GT83 (1): JZY03_20385 (ArnT) [URL27251.1]
GT119 (2): JZY03_03460 (FtsW) [URL28149.1]; JZY03_05935 (MrdB) [URL28612.1]
GT120 (1): JZY03_20925 (WzyE) [URL27341.1]
GT121 (1): JZY03_00505 [URL27603.1]
GTnc (2): JZY03_14015 (WcaC) [URL26081.1]; JZY03_13905 [URL26060.1]
CE4 (1): JZY03_07755 (fragment) [URL28945.1]
CE4+GH153 (1): JZY03_18200 (PgaB) [URL26847.1]
CE8 (1): JZY03_06460 [URL28699.1]
CE9 (1): JZY03_06085 (NagA) [URL28634.1]
CE11 (1): JZY03_03495 (LpxC) [URL28156.1]
CEnc (1): JZY03_08805 (ChbG) [URL29144.1]
AA10+CBM73 (1): JZY03_02330 (GbpA) [URL27939.1]
CBM34+GH13 (1): JZY03_04645 (MalZ) [URL28366.1]
CBM48+GH13 (4): JZY03_10875 (GlgX) [URL29529.1]; JZY03_10885 (TreZ) [URL29531.1]; JZY03_20330 (GlgB) [URL27241.1]; JZY03_20325 (GlgX) [URL27240.1]
CBM50 (5): JZY03_15140 [URL26298.1]; JZY03_12900 (MepM) [URL25883.1]; JZY03_17195 (NlpD) [URL26665.1]; JZY03_17685 [URL26757.1]; JZY03_18355 (LysM) [URL26878.1]